Organism: Colwellia psychrerythraea 34H. Proteins placed by automatic annotation (unreviewed entries).

Sub-pathway: 5-phospho-alpha-D-ribose 1-diphosphate from D-ribose 5-phosphate (route I)
Step 1 of 1: ribose-phosphate diphosphokinase (EC 2.7.6.1). Genes: prsA (CPS_3557, Q47Y89)
  D-ribose 5-phosphate + ATP = 5-phospho-alpha-D-ribose 1-diphosphate + AMP + H(+) [RHEA:15609]

Pathway: 5-phospho-alpha-D-ribose 1-diphosphate biosynthesis (metabolic intermediate biosynthesis) in Colwellia psychrerythraea 34H.
